Quorum sensing - Trueperella bialowiezensis
KEGG pathway tbw02024
Organism: Trueperella bialowiezensis (Prokaryotes > Bacteria > Actinomycetota > Trueperella)
Genes are placed on KEGG's reference pathway by orthology. The organism may not use every step.
Class: Cellular Processes > Cellular community - prokaryotes

Interactions and regulation (reference wiring, genes placed by orthology)
- Key: -> activation, -| inhibition, => induced expression, =| repressed expression, --- binding, -+- dissociation, ..> indirect effect, -/- lost interaction, ... state change.
- luxS is linked to R-THMF (relation type not given)

Genes
- luxS (NCTC13354_01089): S-ribosylhomocysteine lyase [K07173; EC 4.4.1.21]
- trpE (NCTC13354_00060): Anthranilate synthase component 1 [K01657; EC 4.1.3.27]
- NCTC13354_00632: rhamnosyltransferase [K12990; EC 2.4.1.-]
- aroH (NCTC13354_00209): Phospho-2-dehydro-3-deoxyheptonate aldolase [K01626; EC 2.5.1.54]
- NCTC13354_00550: 2-aminoethylphosphonate ABC transporter substrate-binding protein [K02055]
- NCTC13354_00548: 2-aminoethylphosphonate transport system permease PhnU [K02053]
- potB (NCTC13354_00549): Spermidine/putrescine transport system permease protein PotB [K02054]
- cysA_1 (NCTC13354_00547): Sulfate/thiosulfate import ATP-binding protein CysA [K02052]
- NCTC13354_00822: Alpha-agarase precursor [K20276]
- fadD (NCTC13354_00306): Long-chain-fatty-acid--CoA ligase [K01897; EC 6.2.1.3]
- fadK_2 (NCTC13354_01348): Short-chain-fatty-acid--CoA ligase [K01897; EC 6.2.1.3]
- NCTC13354_00402: Long-chain-fatty-acid--CoA ligase FadD15 [K01897; EC 6.2.1.3]
- crp (NCTC13354_00868): cAMP regulatory protein [K10914]
- gsiB (NCTC13354_01450): Glutathione-binding protein gsiB precursor [K02035]
- gsiC (NCTC13354_01451): Glutathione transport system permease protein gsiC [K02033]
- gsiA_2 (NCTC13354_01452): Glutathione import ATP-binding protein GsiA [K02031]
- gsiA_3 (NCTC13354_01453): Glutathione import ATP-binding protein GsiA [K02032]
- misCA (NCTC13354_01056): Stage III sporulation protein J [K03217]
- secE (NCTC13354_00573): Preprotein translocase subunit secE [K03073]
- NCTC13354_00085: preprotein translocase subunit SecG [K03075]
- secY (NCTC13354_00524): preprotein translocase subunit SecY [K03076]
- NCTC13354_00158: preprotein translocase subunit YajC [K03210]
- secA (NCTC13354_01434): preprotein translocase subunit SecA [K03070; EC 7.4.2.8]
- ftsY (NCTC13354_00389): Cell division protein FtsY homolog [K03110]
- ffh (NCTC13354_00388): Fifty-four homolog [K03106; EC 3.6.5.4]
